A KEGG organism pathway
Organism: Aequorivita marisscotiae (Prokaryotes > Bacteria > Bacteroidota > Aequorivita)
Derived from the reference map by orthology, which does not show that the pathway is active here.
Only part of this genome's gene assignments is listed here.

Genes:
- QCQ61_07320: MBOAT family O-acyltransferase [K19294]

Name of this pathway: Exopolysaccharide biosynthesis - Aequorivita marisscotiae
KEGG pathway aequ00543
Class: Metabolism > Glycan biosynthesis and metabolism

Extracellular polysaccharides or exopolysaccharides (EPS) are diverse macromolecules synthesized by microorganisms and secreted into the surrounding environment. Major parts of biofilms for bacterial communities are formed by exopolysaccharides, such as colonic acid, alginate, Psl polysaccharide, poly-N-acetyl-glucosamine and vibrio polysaccharide. Other examples of EPSs include amylovoran and stewartan in plant-pathogenic bacteria, as well as industrially used xanthan.
